Oxidative phosphorylation in Falsibacillus albus

Class: Energy metabolism. Proteins placed by automatic annotation (unreviewed entries).

Member: cytochrome-c oxidase (EC 7.1.1.9). Genes: ctaD (D9X91_09645, A0A3L7JZB1)
  4 Fe(II)-[cytochrome c] + O2 + 8 H(+)(in) = 4 Fe(III)-[cytochrome c] + 2 H2O + 4 H(+)(out) [RHEA:11436]
Member: cytochrome-c oxidase (EC 7.1.1.9). Genes: qoxB (D9X91_17125, A0A3L7JT27)
  4 Fe(II)-[cytochrome c] + O2 + 8 H(+)(in) = 4 Fe(III)-[cytochrome c] + 2 H2O + 4 H(+)(out) [RHEA:11436]
  2 a quinol + O2 = 2 a quinone + 2 H2O [RHEA:55376]
